glypican signaling pathway
Pan paniscus, Rat Genome Database Pathway Ontology annotations

Glypicans are heparan sulfate proteoglycans represented by six families in mammals. They impact on a number of signaling pathways; the effect on signaling can be either inhibitory or stimulatory, depending on the context. They also appear to integrate directional cues important for neuronal migration, axon guidance and synapse formation.

Identifier: PW:0000658
Parent terms: is a proteoglycan signaling pathway
Evidence codes: ISO sequence orthology

Genes annotated directly: ISO from PID (37):
APP, BLK, BMP4, CRIPTO, FGF2, FGF7, FGFR1, FGR, FLT1, FURIN, FYN, GPC1, GPC2, GPC3, HCK, LAMA1, LCK, LYN, MAPK8, MAPK9, MDK, NRG1, PLA2G2A, PRNP, PTCH1,
SERPINC1, SHH, SLIT2, SMAD2, SRC, TGFB1, TGFB2, TGFB3, TGFBR1, TGFBR2, VEGFA, YES1
